Pinene, camphor and geraniol degradation - Bordetella bronchiseptica S798
KEGG pathway bbx00907
Organism: Bordetella bronchiseptica S798 (Prokaryotes > Bacteria > Betaproteobacteria > Bordetella)
Projected from a reference pathway through KEGG orthologs, so not all of it need apply to this organism.
Class: Metabolism > Metabolism of terpenoids and polyketides

## Reactions
3-Hydroxy-3-(4-methylpent-3-en-1-yl)glutaryl-CoA => 7-Methyl-3-oxo-6-octenoyl-CoA. 3-Hydroxy-3-(4-methylpent-3-en-1-yl)glutaryl-CoA <=> 7-Methyl-3-oxo-6-octenoyl-CoA + Acetate (R08090, EC 4.1.3.4). Catalysed by hydroxymethylglutaryl-CoA lyase: hmgcL (BBS798_0238), BBS798_0506, BBS798_0606, hmgL (BBS798_0692), hmgL (BBS798_2955).
7-Methyl-3-oxo-6-octenoyl-CoA => 5-Methylhex-4-enoyl-CoA. 7-Methyl-3-oxo-6-octenoyl-CoA + CoA <=> 5-Methylhex-4-enoyl-CoA + Acetyl-CoA (R08091, EC 2.3.1.16). Catalysed by acetyl-CoA acyltransferase: BBS798_1054, BBS798_1692, BBS798_4543.
(2E)-5-Methylhexa-2,4-dienoyl-CoA => 3-Hydroxy-5-methylhex-4-enoyl-CoA. (2E)-5-Methylhexa-2,4-dienoyl-CoA + H2O <=> 3-Hydroxy-5-methylhex-4-enoyl-CoA (R08093, EC 4.2.1.17). Catalysed by enoyl-CoA hydratase: BBS798_4390; 3-hydroxyacyl-CoA dehydrogenase / enoyl-CoA hydratase / 3-hydroxybutyryl-CoA epimerase: BBS798_1695.
3-Hydroxy-5-methylhex-4-enoyl-CoA => 5-Methyl-3-oxo-4-hexenoyl-CoA. 3-Hydroxy-5-methylhex-4-enoyl-CoA + NAD+ <=> 5-Methyl-3-oxo-4-hexenoyl-CoA + NADH + H+ (R08094, EC 1.1.1.35). Catalysed by 3-hydroxyacyl-CoA dehydrogenase / enoyl-CoA hydratase / 3-hydroxybutyryl-CoA epimerase: BBS798_1695.
5-Methyl-3-oxo-4-hexenoyl-CoA => 3-Methylcrotonyl-CoA. 5-Methyl-3-oxo-4-hexenoyl-CoA + CoA <=> 3-Methylcrotonyl-CoA + Acetyl-CoA (R08095, EC 2.3.1.16). Catalysed by acetyl-CoA acyltransferase: BBS798_1054, BBS798_1692, BBS798_4543.
cis-2-Methyl-5-isopropylhexa-2,5-dienoyl-CoA => 3-Hydroxy-2,6-dimethyl-5-methylene-heptanoyl-CoA. cis-2-Methyl-5-isopropylhexa-2,5-dienoyl-CoA + H2O <=> 3-Hydroxy-2,6-dimethyl-5-methylene-heptanoyl-CoA (R06411, EC 4.2.1.17). Catalysed by enoyl-CoA hydratase: BBS798_4390; 3-hydroxyacyl-CoA dehydrogenase / enoyl-CoA hydratase / 3-hydroxybutyryl-CoA epimerase: BBS798_1695.
trans-2-Methyl-5-isopropylhexa-2,5-dienoyl-CoA => 3-Hydroxy-2,6-dimethyl-5-methylene-heptanoyl-CoA. trans-2-Methyl-5-isopropylhexa-2,5-dienoyl-CoA + H2O <=> 3-Hydroxy-2,6-dimethyl-5-methylene-heptanoyl-CoA (R06412, EC 4.2.1.17). Catalysed by enoyl-CoA hydratase: BBS798_4390; 3-hydroxyacyl-CoA dehydrogenase / enoyl-CoA hydratase / 3-hydroxybutyryl-CoA epimerase: BBS798_1695.
